Organism: Photorhabdus laumondii subsp. laumondii TTO1. Proteins placed by automatic annotation (unreviewed entries).

Sub-pathway: (S)-dihydroorotate from bicarbonate
Step 1 of 3: carbamoyl-phosphate synthase (glutamine-hydrolyzing) (EC 6.3.5.5); carbamoyl-phosphate synthase (ammonia) (EC 6.3.4.16). Genes: carB (plu0604, Q7N8W1)
  hydrogencarbonate + L-glutamine + 2 ATP + H2O = carbamoyl phosphate + L-glutamate + 2 ADP + phosphate + 2 H(+) [RHEA:18633]
  hydrogencarbonate + NH4(+) + 2 ATP = carbamoyl phosphate + 2 ADP + phosphate + 2 H(+) [RHEA:18029]

Not placed at a step:
Member: dihydrouracil dehydrogenase (NAD(+)) (EC 1.3.1.1). Genes: plu3917 (Q7N0H1)
  5,6-dihydrothymine + NAD(+) = thymine + NADH + H(+) [RHEA:28791]
  5,6-dihydrouracil + NAD(+) = uracil + NADH + H(+) [RHEA:20189]

Pathway: UMP biosynthesis via de novo pathway (pyrimidine metabolism) in Photorhabdus laumondii subsp. laumondii TTO1.
